A KEGG organism pathway
Organism: Vibrio qinghaiensis (Prokaryotes > Bacteria > other Gammaproteobacteria > Vibrio)
Genes are placed on KEGG's reference pathway by orthology. The organism may not use every step.

## Reactions
* Propenoyl-CoA <=> 3-Hydroxypropionyl-CoA. 3-Hydroxypropionyl-CoA <=> Propenoyl-CoA + H2O (R03045, EC 4.2.1.17). Catalysed by 3-hydroxyacyl-CoA dehydrogenase / enoyl-CoA hydratase / 3-hydroxybutyryl-CoA epimerase: CCZ37_08365; 3-hydroxyacyl-CoA dehydrogenase / enoyl-CoA hydratase / 3-hydroxybutyryl-CoA epimerase / enoyl-CoA isomerase: fadB (CCZ37_13200).
* beta-Alanine => Pantothenate. ATP + (R)-Pantoate + beta-Alanine <=> AMP + Diphosphate + Pantothenate (R02473, EC 6.3.2.1). Catalysed by pantoate--beta-alanine ligase: CCZ37_02505.

This pathway is beta-Alanine metabolism - Vibrio qinghaiensis.
KEGG pathway vqi00410
Class: Metabolism > Metabolism of other amino acids
